One subsystem of AGORA2 Blautia producta ERR171261, a genome-scale metabolic model of Blautia producta ERR171261, version 2.01: 49 reactions and 33 genes.

1. CDP-glycerol polyglycerophosphate glycerophosphotransferase
   N-Acetyl-beta-D-mannosaminyl-1,4-N-acetyl-D- glucosaminyldiphosphoundecaprenol + 45 CDPglycerol <=> 45 CMP + 45 proton + Prenol-45n teichoic acid  (cytosol)
   Genes: ERR171261.contigs.RAST.CDS.2626 and (ERR171261.contigs.RAST.CDS.2632 or ERR171261.contigs.RAST.CDS.2625)
   MetaNetX MNXR28650

2. D-alanine-polyphosphoribitol ligase
   45 D-alanine + 45 ATP + Prenol-45n teichoic acid => 45 AMP + 45 Water + 45 Diphosphate + Prenol-45n teichoic acid-alanine substituted  (cytosol)
   Genes: ERR171261.contigs.RAST.CDS.3410 and ERR171261.contigs.RAST.CDS.3407 and ERR171261.contigs.RAST.CDS.3408 and ERR171261.contigs.RAST.CDS.3409
   MetaNetX MNXR28649

3. Teichoic acid D-alanine substituted export
   Peptidoglycan polymer (n-1 subunits) + Prenol-45n teichoic acid-alanine substituted <=> glycerol teichoic acid (n=45), linked, D-ala substituted + Undecaprenyl phosphate  (cytosol)
   Genes: (ERR171261.contigs.RAST.CDS.2189 or ERR171261.contigs.RAST.CDS.2616) and ERR171261.contigs.RAST.CDS.2615
   MetaNetX MNXR28654

4. UDP-N-acetylglucosamine:undecaprenylphosphate N-acetylglucosamine -1-phosphate transferase, EC 2.7.8.33
   UDP-N-acetyl-alpha-D-glucosamine(2-) + Undecaprenyl phosphate => UMP + Undecaprenyl diphospho N-acetyl-glucosamine  (cytosol)
   MetaNetX MNXR81467

5. Minor teichoic acid synthesis (n=30)
   Water + 30 UDP-N-acetyl-D-galactosamine(2-) + 30 UDPglucose <=> minor teichoic acid (acetylgalactosamine glucose phosphate, n=30) + 30 UDP + 30 UMP  (cytosol)
   MetaNetX MNXR84311

6. phospho-N-acetylmuramoyl-pentapeptide-transferase (gamma-glutamate), EC 2.7.8.13
   UDP-N-acetylmuramoyl-L-alanyl-gamma-D-glutamyl-L-lysyl-D-alanyl-D-alanine + Undecaprenyl phosphate => Undecaprenyl-diphospho-N-acetylmuramoyl-L-alanyl-gamma-D-glutamyl-L-lysyl-D-alanyl-D-alanine + UMP  (cytosol)
   Genes: ERR171261.contigs.RAST.CDS.5208 or ERR171261.contigs.RAST.CDS.1499
   MetaNetX MNXR55822

7. UDP-N-acetylglucosamine-N-acetylmuramyl-(pentapeptide)pyrophosphoryl-undecaprenol N-acetylglucosamine transferase, EC 2.4.1.227
   Undecaprenyl-diphospho-N-acetylmuramoyl-L-alanyl-gamma-D-glutamyl-L-lysyl-D-alanyl-D-alanine + UDP-N-acetyl-alpha-D-glucosamine(2-) => proton + Undecaprenyl-diphospho-N-acetylmuramoyl-(N-acetylglucosamine)-L-alanyl-gamma-D-glutamyl-L-lysyl-D-alanyl-D-alanine + UDP  (cytosol)
   Genes: ERR171261.contigs.RAST.CDS.2177
   MetaNetX MNXR55984

8. glutamine synthetase (uaaGgla), EC 6.3.1.2
   ATP + Ammonium + Undecaprenyl-diphospho-N-acetylmuramoyl-(N-acetylglucosamine)-L-alanyl-gamma-D-glutamyl-L-lysyl-D-alanyl-D-alanine => ADP + proton + hydrogenphosphate + Undecaprenyl-diphospho-N-acetylmuramoyl-(N-acetylglucosamine)-L-alanyl-D-isoglutaminyl-L-lysyl-D-alanyl-D-alanine  (cytosol)
   Genes: ERR171261.contigs.RAST.CDS.1419 or ERR171261.contigs.RAST.CDS.2181
   MetaNetX MNXR83020

9. phospho-N-acetylmuramoyl-pentapeptide-transferase (meso-2,6-diaminopimelate), EC 2.7.8.13
   Undecaprenyl phosphate + UDP-N-acetylmuramoyl-L-alanyl-D-glutamyl-meso-2,6-diaminopimeloyl-D-alanyl-D-alanine => Undecaprenyl-diphospho-N-acetylmuramoyl-L-alanyl-D-glutamyl-meso-2,6-diaminopimeloyl-D-alanyl-D-alanine + UMP  (cytosol)
   Genes: ERR171261.contigs.RAST.CDS.5208 or ERR171261.contigs.RAST.CDS.1499
   MetaNetX MNXR4101

10. UDP-N-acetylglucosamine-N-acetylmuramyl-(pentapeptide)pyrophosphoryl-undecaprenol N-acetylglucosamine transferase, EC 2.4.1.227
   UDP-N-acetyl-alpha-D-glucosamine(2-) + Undecaprenyl-diphospho-N-acetylmuramoyl-L-alanyl-D-glutamyl-meso-2,6-diaminopimeloyl-D-alanyl-D-alanine => proton + Undecaprenyl-diphospho-N-acetylmuramoyl-(N-acetylglucosamine)-L-ala-D-glu-meso-2,6-diaminopimeloyl-D-ala-D-ala + UDP  (cytosol)
   Genes: ERR171261.contigs.RAST.CDS.2177
   MetaNetX MNXR55985

11. glutamine synthetase (uaagmda), EC 6.3.1.2
   ATP + Ammonium + Undecaprenyl-diphospho-N-acetylmuramoyl-(N-acetylglucosamine)-L-ala-D-glu-meso-2,6-diaminopimeloyl-D-ala-D-ala => ADP + proton + hydrogenphosphate + Undecaprenyl-diphospho-N-acetylmuramoyl-(N-acetylglucosamine)-L-alanyl-D-glutaminyl-meso-2,6-diaminopimeloyl-D-alanyl-D-alanine  (cytosol)
   Genes: ERR171261.contigs.RAST.CDS.2181 or ERR171261.contigs.RAST.CDS.1419
   MetaNetX MNXR83021

12. Peptidoglycan subunit synthesis
   Peptidoglycan polymer (n-1 subunits) + proton + Undecaprenyl-diphospho-N-acetylmuramoyl-(N-acetylglucosamine)-L-ala-D-glu-meso-2,6-diaminopimeloyl-D-ala-D-ala => Peptidoglycan polymer (n subunits) + Carbon dioxide + Undecaprenyl diphosphate  (cytosol)
   Genes: ERR171261.contigs.RAST.CDS.1235
   MetaNetX MNXR67415

13. undecaprenyl-diphosphatase, EC 3.6.1.27
   Water + Undecaprenyl diphosphate => proton + hydrogenphosphate + Undecaprenyl phosphate  (cytosol)
   Genes: ERR171261.contigs.RAST.CDS.5185 or ERR171261.contigs.RAST.CDS.5412 or ERR171261.contigs.RAST.CDS.5236
   MetaNetX MNXR55989

14. Teichoic acid glucose substituted export
   Peptidoglycan polymer (n-1 subunits) + Prenol-45n teichoic acid-glucose substituted <=> glycerol teichoic acid (n=45), linked, glucose substituted + Undecaprenyl phosphate  (cytosol)
   Genes: (ERR171261.contigs.RAST.CDS.2616 or ERR171261.contigs.RAST.CDS.2189) and ERR171261.contigs.RAST.CDS.2615
   MetaNetX MNXR28653

15. Teichoic acid unsubstituted export
   Peptidoglycan polymer (n-1 subunits) + Prenol-45n teichoic acid <=> glycerol teichoic acid (n=45), linked, unsubstituted + Undecaprenyl phosphate  (cytosol)
   Genes: ERR171261.contigs.RAST.CDS.2615 and (ERR171261.contigs.RAST.CDS.2189 or ERR171261.contigs.RAST.CDS.2616)
   MetaNetX MNXR28652

16. Polyglycerol-phosphate alpha-glucosyltransferase
   Prenol-45n teichoic acid + 45 UDPglucose <=> 45 proton + Prenol-45n teichoic acid-glucose substituted + 45 UDP  (cytosol)
   MetaNetX MNXR80491

17. Ethanolamine ammonia-lyase, EC 4.3.1.7
   Ethanolamine => Acetaldehyde + Ammonium  (cytosol)
   Genes: ERR171261.contigs.RAST.CDS.5924 or ERR171261.contigs.RAST.CDS.5923
   Rhea 15316; KEGG R00749; MetaNetX MNXR97968

18. glucosamine-1-phosphate N-acetyltransferase, EC 2.3.1.157
   Acetyl-CoA + D-Glucosamine 1-phosphate => N-Acetyl-D-glucosamine 1-phosphate + Coenzyme A + proton  (cytosol)
   Genes: ERR171261.contigs.RAST.CDS.2822 and unknown gene
   MetaNetX MNXR2417

19. glutamine synthetase (uaaAgld), EC 6.3.1.2
   ATP + Ammonium + Undecaprenyl-diphospho-N-acetylmuramoyl-(N-acetylglucosamine)-L-alanyl-D-glutamyl-L-lysyl-D-alanyl-D-alanine => ADP + proton + hydrogenphosphate + Undecaprenyl-diphospho-N-acetylmuramoyl-(N-acetylglucosamine)-L-alanyl-D-glutaminyl-L-lysyl-D-alanyl-D-alanine  (cytosol)
   Genes: ERR171261.contigs.RAST.CDS.1419 or ERR171261.contigs.RAST.CDS.2181
   MetaNetX MNXR83019

20. Hexadecanoyl(palmitoyl)-glycerol-3-phosphate O-acyltransferase
   Glycerol 3-phosphate + fa6coa,Iso-C16:0 CoA Isohexadecanoyl-CoA <=> 1-hexadecanoyl-sn-glycerol 3-phosphate + Coenzyme A  (cytosol)
   Genes: ERR171261.contigs.RAST.CDS.586 and ERR171261.contigs.RAST.CDS.2916
   MetaNetX MNXR80496

21. phosphoglucosamine mutase, EC 5.4.2.10
   D-Glucosamine 1-phosphate <=> D-Glucosamine 6-phosphate  (cytosol)
   Genes: ERR171261.contigs.RAST.CDS.3999 or ERR171261.contigs.RAST.CDS.3945
   MetaNetX MNXR4183

22. Stearoyl-glycerol-3-phosphate O-acyltransferase
   Glycerol 3-phosphate + Stearoyl-CoA (n-C18:0CoA) => 1-octadecanoyl-sn-glycerol 3-phosphate + Coenzyme A  (cytosol)
   Genes: ERR171261.contigs.RAST.CDS.586 and ERR171261.contigs.RAST.CDS.2916
   MetaNetX MNXR92341

23. Tetradecanoyl-CoA(myristoyl)-glycerol-3-phosphate O-acyltransferase
   Glycerol 3-phosphate + Tetradecanoyl-CoA (n-C14:0CoA) <=> 1-tetradecanoyl-sn-glycerol 3-phosphate + Coenzyme A  (cytosol)
   Genes: ERR171261.contigs.RAST.CDS.2916 and ERR171261.contigs.RAST.CDS.586
   MetaNetX MNXR28660

24. DTDP-4-Dehydrorhamnose 3, 5-Epimerase, EC 5.1.3.13
   dTDP-4-dehydro-6-deoxy-alpha-D-glucose(2-) => dTDP-4-dehydro-6-deoxy-L-mannose(2-)  (cytosol)
   Genes: ERR171261.contigs.RAST.CDS.2614
   MetaNetX MNXR74752

25. myristoyl-lipoteichoic acid synthesis (n=24), linked, unsubstituted, EC 2.7.8.12
   24 CDPglycerol + Diglucosyl-1,2 dimyristoylglycerol <=> 24 CMP + 24 proton + Myristoyllipoteichoic acid (n=24), linked, unsubstituted  (cytosol)
   Genes: ERR171261.contigs.RAST.CDS.2632 or ERR171261.contigs.RAST.CDS.2625
   MetaNetX MNXR28747

26. Myristoyl-lipoteichoic acid synthesis n=24 unlinked D-alanine substituted
   24 D-alanine + 24 ATP + Myristoyllipoteichoic acid (n=24), linked, unsubstituted => 24 AMP + 24 Water + Myristoyllipoteichoic acid (n=24), linked, D-alanine substituted + 24 Diphosphate  (cytosol)
   Genes: ERR171261.contigs.RAST.CDS.3410
   MetaNetX MNXR94336

27. palmitoyl-lipoteichoic acid synthesis (n=24), linked, unsubstituted, EC 2.7.8.12
   24 CDPglycerol + Diglucosyl-1,2 dipalmitoylglycerol <=> 24 CMP + 24 proton + Palmitoyllipoteichoic acid (n=24), linked, unsubstituted  (cytosol)
   Genes: ERR171261.contigs.RAST.CDS.2625 or ERR171261.contigs.RAST.CDS.2632
   MetaNetX MNXR28746

28. Palmitoyl-lipoteichoic acid synthesis n=24 unlinked D-alanine substituted
   24 D-alanine + 24 ATP + Palmitoyllipoteichoic acid (n=24), linked, unsubstituted => 24 AMP + 24 Water + Palmitoyllipoteichoic acid (n=24), linked, D-alanine substituted + 24 Diphosphate  (cytosol)
   Genes: ERR171261.contigs.RAST.CDS.3410
   MetaNetX MNXR28773

29. stearoyl-lipoteichoic acid synthesis (n=24), linked, unsubstituted, EC 2.7.8.12
   24 CDPglycerol + Diglucosyl-1,2 distearoylglycerol <=> 24 CMP + 24 proton + Stearoyllipoteichoic acid (n=24), linked, unsubstituted  (cytosol)
   Genes: ERR171261.contigs.RAST.CDS.2625 or ERR171261.contigs.RAST.CDS.2632
   MetaNetX MNXR28748

30. Stearoyl-lipoteichoic acid synthesis n=24 unlinked D-alanine substituted
   24 D-alanine + 24 ATP + Stearoyllipoteichoic acid (n=24), linked, unsubstituted => 24 AMP + 24 Water + 24 Diphosphate + Stearoyllipoteichoic acid (n=24), linked, D-alanine substituted  (cytosol)
   Genes: ERR171261.contigs.RAST.CDS.3410
   MetaNetX MNXR28775

31. anteisopentadecanoyl-lipoteichoic acid synthesis (n=24), linked, unsubstituted, EC 2.7.8.12
   24 CDPglycerol + Diglucosyl-1,2 dianteisopentadecanoylglycerol <=> Anteisopentadecanoyllipoteichoic acid (n=24), linked, unsubstituted + 24 CMP + 24 proton  (cytosol)
   Genes: ERR171261.contigs.RAST.CDS.2625 or ERR171261.contigs.RAST.CDS.2632
   MetaNetX MNXR28753

32. Anteisopentadecanoyl-lipoteichoic acid synthesis n=24 unlinked D-alanine substituted
   Anteisopentadecanoyllipoteichoic acid (n=24), linked, unsubstituted + 24 D-alanine + 24 ATP => Anteisopentadecanoyllipoteichoic acid (n=24), linked, D-alanine substituted + 24 AMP + 24 Water + 24 Diphosphate  (cytosol)
   Genes: ERR171261.contigs.RAST.CDS.3410
   MetaNetX MNXR80543

33. anteisoheptadecanoyl-lipoteichoic acid synthesis (n=24), linked, unsubstituted, EC 2.7.8.12
   24 CDPglycerol + Diglucosyl-1,2 dianteisoheptadecanoylglycerol <=> Anteisoheptadecanoyllipoteichoic acid (n=24), linked, unsubstituted + 24 CMP + 24 proton  (cytosol)
   Genes: ERR171261.contigs.RAST.CDS.2625 or ERR171261.contigs.RAST.CDS.2632
   MetaNetX MNXR28750

34. Anteisoheptadecanoyl-lipoteichoic acid synthesis n=24 unlinked D-alanine substituted
   Anteisoheptadecanoyllipoteichoic acid (n=24), linked, unsubstituted + 24 D-alanine + 24 ATP => Anteisoheptadecanoyllipoteichoic acid (n=24), linked, D-alanine substituted + 24 AMP + 24 Water + 24 Diphosphate  (cytosol)
   Genes: ERR171261.contigs.RAST.CDS.3410
   MetaNetX MNXR28777

35. isotetradecanoyl-lipoteichoic acid synthesis (n=24), linked, unsubstituted, EC 2.7.8.12
   24 CDPglycerol + Diglucosyl-1,2 diisotetradecanoylglycerol <=> 24 CMP + 24 proton + Isotetradecanoyllipoteichoic acid (n=24), linked, unsubstituted  (cytosol)
   Genes: ERR171261.contigs.RAST.CDS.2625 or ERR171261.contigs.RAST.CDS.2632
   MetaNetX MNXR28751

36. Isotetradecanoyl-lipoteichoic acid synthesis n=24 unlinked D-alanine substituted
   24 D-alanine + 24 ATP + Isotetradecanoyllipoteichoic acid (n=24), linked, unsubstituted => 24 AMP + 24 Water + Isotetradecanoyllipoteichoic acid (n=24), linked, D-alanine substituted + 24 Diphosphate  (cytosol)
   Genes: ERR171261.contigs.RAST.CDS.3410
   MetaNetX MNXR28778

37. isopentadecanoyl-lipoteichoic acid synthesis (n=24), linked, unsubstituted, EC 2.7.8.12
   24 CDPglycerol + Diglucosyl-1,2 diisopentadecanoylglycerol <=> 24 CMP + 24 proton + Isopentadecanoyllipoteichoic acid (n=24), linked, unsubstituted  (cytosol)
   Genes: ERR171261.contigs.RAST.CDS.2625 or ERR171261.contigs.RAST.CDS.2632
   MetaNetX MNXR28752

38. Isopentadecanoyl-lipoteichoic acid synthesis n=24 unlinked D-alanine substituted
   24 D-alanine + 24 ATP + Isopentadecanoyllipoteichoic acid (n=24), linked, unsubstituted => 24 AMP + 24 Water + Isopentadecanoyllipoteichoic acid (n=24), linked, D-alanine substituted + 24 Diphosphate  (cytosol)
   Genes: ERR171261.contigs.RAST.CDS.3410
   MetaNetX MNXR28779

39. isohexadecanoyl-lipoteichoic acid synthesis (n=24), linked, unsubstituted, EC 2.7.8.12
   24 CDPglycerol + Diglucosyl-1,2 diisohexadecanoylglycerol <=> 24 CMP + 24 proton + Isohexadecanoyllipoteichoic acid (n=24), linked, unsubstituted  (cytosol)
   Genes: ERR171261.contigs.RAST.CDS.2625 or ERR171261.contigs.RAST.CDS.2632
   MetaNetX MNXR28754

40. Isohexadecanoyl-lipoteichoic acid synthesis n=24 unlinked D-alanine substituted
   24 D-alanine + 24 ATP + Isohexadecanoyllipoteichoic acid (n=24), linked, unsubstituted => 24 AMP + 24 Water + Isohexadecanoyllipoteichoic acid (n=24), linked, D-alanine substituted + 24 Diphosphate  (cytosol)
   Genes: ERR171261.contigs.RAST.CDS.3410
   MetaNetX MNXR28781

41. isoheptadecanoyl-lipoteichoic acid synthesis (n=24), linked, unsubstituted, EC 2.7.8.12
   24 CDPglycerol + Diglucosyl-1,2 diisoheptadecanoylglycerol <=> 24 CMP + 24 proton + Isoheptadecanoyllipoteichoic acid (n=24), linked, unsubstituted  (cytosol)
   Genes: ERR171261.contigs.RAST.CDS.2625 or ERR171261.contigs.RAST.CDS.2632
   MetaNetX MNXR28749

42. Isoheptadecanoyl-lipoteichoic acid synthesis n=24 unlinked D-alanine substituted
   24 D-alanine + 24 ATP + Isoheptadecanoyllipoteichoic acid (n=24), linked, unsubstituted => 24 AMP + 24 Water + Isoheptadecanoyllipoteichoic acid (n=24), linked, D-alanine substituted + 24 Diphosphate  (cytosol)
   Genes: ERR171261.contigs.RAST.CDS.3410
   MetaNetX MNXR28776

43. UDP-N-acetylenolpyruvoylglucosamine reductase, EC 1.1.1.158
   proton + Nicotinamide adenine dinucleotide phosphate - reduced + UDP-N-acetyl-3-O-(1-carboxyvinyl)-D-glucosamine => Nicotinamide adenine dinucleotide phosphate + UDP-N-acetylmuramate  (cytosol)
   Genes: ERR171261.contigs.RAST.CDS.1740
   MetaNetX MNXR55988

44. UDP-N-acetylmuramoyl-L-alanine synthetase, EC 6.3.2.8
   L-alanine + ATP + UDP-N-acetylmuramate => ADP + proton + hydrogenphosphate + UDP-N-acetylmuramoyl-L-alanine  (cytosol)
   Genes: ERR171261.contigs.RAST.CDS.1997
   MetaNetX MNXR55986

45. UDP-N-acetylmuramoyl-L-alanyl-D-glutamate synthetase, EC 6.3.2.9
   ATP + D-Glutamate + UDP-N-acetylmuramoyl-L-alanine => ADP + proton + hydrogenphosphate + UDP-N-acetylmuramoyl-L-alanyl-D-glutamate  (cytosol)
   Genes: ERR171261.contigs.RAST.CDS.5207
   MetaNetX MNXR5205

46. UDP-N-acetylmuramoyl-L-alanyl-D-glutamyl-meso-2,6-diaminopimelate synthetase, EC 6.3.2.13
   meso-2,6-Diaminoheptanedioate + ATP + UDP-N-acetylmuramoyl-L-alanyl-D-glutamate => ADP + proton + hydrogenphosphate + UDP-N-acetylmuramoyl-L-alanyl-D-gamma-glutamyl-meso-2,6-diaminopimelate  (cytosol)
   Genes: ERR171261.contigs.RAST.CDS.5228
   MetaNetX MNXR5186

47. UDP-N-acetylmuramoyl-L-alanyl-D-glutamyl-meso-2,6-diaminopimeloyl-D-alanyl-D-alanine synthetase, EC 6.3.2.15
   D-Alanyl-D-alanine + ATP + UDP-N-acetylmuramoyl-L-alanyl-D-gamma-glutamyl-meso-2,6-diaminopimelate => ADP + proton + hydrogenphosphate + UDP-N-acetylmuramoyl-L-alanyl-D-glutamyl-meso-2,6-diaminopimeloyl-D-alanyl-D-alanine  (cytosol)
   MetaNetX MNXR5251

48. Undecaprenyl diphosphate synthase, EC 2.5.1.31
   Farnesyl diphosphate + 8 Isopentenyl diphosphate => 8 Diphosphate + Undecaprenyl diphosphate  (cytosol)
   Genes: ERR171261.contigs.RAST.CDS.3007
   MetaNetX MNXR55990

49. URFGTT, EC 2.1.1.-
   2-Octaprenyl-6-methoxy-1,4-benzoquinone + S-Adenosyl-L-methionine => 2-Octaprenyl-3-methyl-6-methoxy-1,4-benzoquinone + S-Adenosyl-L-homocysteine + proton  (cytosol)
   Genes: ERR171261.contigs.RAST.CDS.62
   MetaNetX MNXR56039

Genes: ERR171261.contigs.RAST.CDS.3410, ERR171261.contigs.RAST.CDS.3407, ERR171261.contigs.RAST.CDS.3408, ERR171261.contigs.RAST.CDS.3409, ERR171261.contigs.RAST.CDS.2626, ERR171261.contigs.RAST.CDS.2632, ERR171261.contigs.RAST.CDS.2625, ERR171261.contigs.RAST.CDS.5924, ERR171261.contigs.RAST.CDS.5923, ERR171261.contigs.RAST.CDS.2822, ERR171261.contigs.RAST.CDS.1419, ERR171261.contigs.RAST.CDS.2181, ERR171261.contigs.RAST.CDS.586, ERR171261.contigs.RAST.CDS.2916, ERR171261.contigs.RAST.CDS.5208, ERR171261.contigs.RAST.CDS.1499, ERR171261.contigs.RAST.CDS.1235, ERR171261.contigs.RAST.CDS.3999, ERR171261.contigs.RAST.CDS.3945, ERR171261.contigs.RAST.CDS.2614, ERR171261.contigs.RAST.CDS.2189, ERR171261.contigs.RAST.CDS.2616, ERR171261.contigs.RAST.CDS.2615, ERR171261.contigs.RAST.CDS.5228, ERR171261.contigs.RAST.CDS.2177, ERR171261.contigs.RAST.CDS.5207, ERR171261.contigs.RAST.CDS.1997, ERR171261.contigs.RAST.CDS.1740, ERR171261.contigs.RAST.CDS.5185, ERR171261.contigs.RAST.CDS.5412, ERR171261.contigs.RAST.CDS.5236, ERR171261.contigs.RAST.CDS.3007, ERR171261.contigs.RAST.CDS.62

Subsystem: Cell wall biosynthesis